A KEGG organism pathway
Organism: Ancylobacter novellus (Prokaryotes > Bacteria > Alphaproteobacteria > Ancylobacter)
Projected from a reference pathway through KEGG orthologs, so not all of it need apply to this organism.

Reaction sequence 1
Step 1: 3-Phospho-D-glycerate => 3-Phosphonooxypyruvate. 3-Phospho-D-glycerate + NAD+ <=> 3-Phosphonooxypyruvate + NADH + H+ (R01513, EC 1.1.1.95). Catalysed by D-3-phosphoglycerate dehydrogenase / 2-oxoglutarate reductase: Snov_0173, Snov_3003.
Step 2: 3-Phosphonooxypyruvate => O-Phospho-L-serine. O-Phospho-L-serine + 2-Oxoglutarate <=> 3-Phosphonooxypyruvate + L-Glutamate (R04173, EC 2.6.1.52). Catalysed by phosphoserine aminotransferase: Snov_3004.
Step 3: O-Phospho-L-serine => L-Serine. O-Phospho-L-serine + H2O <=> L-Serine + Orthophosphate (R00582, EC 3.1.3.3). Catalysed by phosphoserine phosphatase: Snov_3118.

Reaction sequence 2 (genes listed for only part of it)
Step 1: Glycine => L-Serine. 5,10-Methylenetetrahydrofolate + Glycine + H2O <=> Tetrahydrofolate + L-Serine (R00945, EC 2.1.2.1). Catalysed by glycine hydroxymethyltransferase: Snov_1652, Snov_0422.
Step 2: L-Serine => Hydroxypyruvate. L-Serine + Glyoxylate <=> Hydroxypyruvate + Glycine (R00588, EC 2.6.1.45). Catalysed by alanine-glyoxylate transaminase / serine-glyoxylate transaminase / serine-pyruvate transaminase: Snov_2530.
Step 3: Hydroxypyruvate => D-Glycerate. Reaction R01388. No gene is listed for this step.
Step 4: D-Glycerate => 2-Phospho-D-glycerate. D-Glycerate + ATP <=> 2-Phospho-D-glycerate + ADP (R08572, EC 2.7.1.165). Catalysed by glycerate 2-kinase: Snov_3108.
Step 5: 2-Phospho-D-glycerate <=> Phosphoenolpyruvate. 2-Phospho-D-glycerate <=> Phosphoenolpyruvate + H2O (R00658, EC 4.2.1.11). Catalysed by enolase 1/2/3: Snov_1800.
Step 6: Phosphoenolpyruvate => Oxaloacetate. Orthophosphate + Oxaloacetate <=> H2O + Phosphoenolpyruvate + CO2 (R00345, EC 4.1.1.31). Catalysed by phosphoenolpyruvate carboxylase: Snov_2431.
Step 7: Oxaloacetate => (S)-Malate. (S)-Malate + NAD+ <=> Oxaloacetate + NADH + H+ (R00342, EC 1.1.1.37). Catalysed by malate dehydrogenase: Snov_3299.
Step 8: (S)-Malate => L-Malyl-CoA. Reaction R01256. No gene is listed for this step.
Step 9: L-Malyl-CoA => Glyoxylate. Reaction R00473. No gene is listed for this step.
Step 10: Glyoxylate => Glycine. Reaction R00588 (Snov_2530), as in step 2 of reaction sequence 2.

Reaction sequence 3
Step 1: 5-Amino-6-(1-D-ribitylamino)uracil => 5-Amino-5-(4-hydroxybenzyl)-6-(D-ribitylimino)-5,6-dihydrouracil. 5-Amino-6-(1-D-ribitylamino)uracil + L-Tyrosine + S-Adenosyl-L-methionine <=> 5-Amino-5-(4-hydroxybenzyl)-6-(D-ribitylimino)-5,6-dihydrouracil + Iminoglycine + L-Methionine + 5'-Deoxyadenosine (R12161, EC 2.5.1.147). Catalysed by FO synthase: Snov_4230.
Step 2: 5-Amino-5-(4-hydroxybenzyl)-6-(D-ribitylimino)-5,6-dihydrouracil => 7,8-Didemethyl-8-hydroxy-5-deazariboflavin. 5-Amino-5-(4-hydroxybenzyl)-6-(D-ribitylimino)-5,6-dihydrouracil + S-Adenosyl-L-methionine <=> 7,8-Didemethyl-8-hydroxy-5-deazariboflavin + Ammonia + L-Methionine + 5'-Deoxyadenosine (R12162, EC 4.3.1.32). Catalysed by FO synthase: Snov_4230.
Step 3: New starting compound: (2S)-2-Phospholactate => (2S)-Lactyl-2-diphospho-5'-guanosine. (2S)-2-Phospholactate + GTP <=> (2S)-Lactyl-2-diphospho-5'-guanosine + Diphosphate (R09397, EC 2.7.7.68). Catalysed by 2-phospho-L-lactate/phosphoenolpyruvate guanylyltransferase: Snov_4231.
Step 4: (2S)-Lactyl-2-diphospho-5'-guanosine + 7,8-Didemethyl-8-hydroxy-5-deazariboflavin => Coenzyme F420-0. 7,8-Didemethyl-8-hydroxy-5-deazariboflavin + (2S)-Lactyl-2-diphospho-5'-guanosine <=> Coenzyme F420-0 + GMP (R09398, EC 2.7.8.28). Catalysed by LPPG:FO 2-phospho-L-lactate transferase: Snov_4232.
Step 5: Coenzyme F420-0 => Coenzyme F420-1. Coenzyme F420-0 + GTP + L-Glutamate <=> Coenzyme F420-1 + GDP + Orthophosphate (R09399, EC 6.3.2.31). Catalysed by coenzyme F420-0:L-glutamate ligase / coenzyme F420-1:gamma-L-glutamate ligase: Snov_4233.
Step 6: Coenzyme F420-1 => Coenzyme F420. Coenzyme F420-1 + GTP + L-Glutamate <=> Coenzyme F420 + GDP + Orthophosphate (R09400, EC 6.3.2.34). Catalysed by coenzyme F420-0:L-glutamate ligase / coenzyme F420-1:gamma-L-glutamate ligase: Snov_4233.

Reaction sequence 4 (genes listed for only part of it)
Step 1: D-Glyceraldehyde 3-phosphate => (5-Formylfuran-3-yl)methyl phosphate. (5-Formylfuran-3-yl)methyl phosphate + Orthophosphate + 2 H2O <=> 2 D-Glyceraldehyde 3-phosphate (R10935, EC 4.2.3.153). Catalysed by (5-formylfuran-3-yl)methyl phosphate synthase: Snov_0761.
Step 2: (5-Formylfuran-3-yl)methyl phosphate => [5-(Aminomethyl)furan-3-yl]methyl phosphate. Reaction R11038. No gene is listed for this step.
Step 3: [5-(Aminomethyl)furan-3-yl]methyl phosphate => [5-(Aminomethyl)furan-3-yl]methyl diphosphate. [5-(Aminomethyl)furan-3-yl]methyl phosphate + ATP <=> [5-(Aminomethyl)furan-3-yl]methyl diphosphate + ADP (R11039, EC 2.7.4.31). Catalysed by 5-(aminomethyl)-3-furanmethanol phosphate kinase: Snov_0765.
Step 4: New starting compound: L-Tyrosine => Tyramine. Reaction R00736. No gene is listed for this step.
Step 5: Tyramine => gamma-Glutamyltyramine. ATP + Tyramine + L-Glutamate <=> ADP + Orthophosphate + gamma-Glutamyltyramine (R10902, EC 6.3.4.24). Catalysed by tyramine---L-glutamate ligase: Snov_0746.
Step 6: [5-(Aminomethyl)furan-3-yl]methyl diphosphate + gamma-Glutamyltyramine => (4-{4-[2-(gamma-L-Glutamylamino)ethyl]phenoxymethyl}furan-2-yl)methanamine. [5-(Aminomethyl)furan-3-yl]methyl diphosphate + gamma-Glutamyltyramine <=> (4-{4-[2-(gamma-L-Glutamylamino)ethyl]phenoxymethyl}furan-2-yl)methanamine + Diphosphate (R11040, EC 2.5.1.131). Catalysed by (4-(4-[2-(gamma-L-glutamylamino)ethyl]phenoxymethyl)furan-2-yl)methanamine synthase: Snov_0745.

Reaction sequence 5 (genes listed for only part of it)
Step 1: Formaldehyde => Glycerone. Reaction R01440. No gene is listed for this step.
Step 2: Glycerone => Glycerone phosphate. Reaction R01011. No gene is listed for this step.
Step 3: Glycerone phosphate <=> D-Fructose 1,6-bisphosphate. D-Fructose 1,6-bisphosphate <=> Glycerone phosphate + D-Glyceraldehyde 3-phosphate (R01068, EC 4.1.2.13). Catalysed by fructose-bisphosphate aldolase, class I: Snov_3072; fructose-bisphosphate aldolase, class II: Snov_0427.
Step 4: D-Fructose 1,6-bisphosphate => D-Fructose 6-phosphate. D-Fructose 1,6-bisphosphate + H2O <=> D-Fructose 6-phosphate + Orthophosphate (R00762, EC 3.1.3.11). Catalysed by fructose-1,6-bisphosphatase I: Snov_0424; fructose-1,6-bisphosphatase II / sedoheptulose-1,7-bisphosphatase: Snov_1366.

Further reactions
* CO2 => Formylmethanofuran. Formylmethanofuran + 2 Oxidized ferredoxin + H2O <=> Methanofuran + 2 Reduced ferredoxin + CO2 + 2 H+ (R03015, EC 1.2.7.12). Catalysed by formylmethanofuran dehydrogenase subunit A: Snov_0756; formylmethanofuran dehydrogenase subunit B: Snov_0755; formylmethanofuran dehydrogenase subunit C: Snov_0758.
* Formylmethanofuran => 5-Formyl-5,6,7,8-tetrahydromethanopterin. Formylmethanofuran + 5,6,7,8-Tetrahydromethanopterin <=> Methanofuran + 5-Formyl-5,6,7,8-tetrahydromethanopterin (R03390, EC 2.3.1.101). Catalysed by formylmethanofuran--tetrahydromethanopterin N-formyltransferase: Snov_0757.
* 5-Formyl-5,6,7,8-tetrahydromethanopterin <=> 5,10-Methenyltetrahydromethanopterin. 5,10-Methenyltetrahydromethanopterin + H2O <=> 5-Formyl-5,6,7,8-tetrahydromethanopterin + H+ (R03464, EC 3.5.4.27). Catalysed by methenyltetrahydromethanopterin cyclohydrolase: Snov_0750.
* Acetate <=> Acetyl phosphate. ATP + Acetate <=> ADP + Acetyl phosphate (R00315, EC 2.7.2.1). Catalysed by acetate kinase: Snov_2209.
* Acetyl phosphate <=> Acetyl-CoA. Acetyl-CoA + Orthophosphate <=> CoA + Acetyl phosphate (R00230, EC 2.3.1.8). Catalysed by phosphate acetyltransferase: Snov_4211.
* Acetate <=> Acetyl-CoA. ATP + Acetate + CoA <=> AMP + Diphosphate + Acetyl-CoA (R00235, EC 6.2.1.1). Catalysed by acetyl-CoA synthetase: Snov_2812.
* (2R)-3-Sulfolactate => 3-Sulfopyruvate. (2R)-3-Sulfolactate + NAD+ <=> 3-Sulfopyruvate + NADH + H+ (R07136, EC 1.1.1.37). Catalysed by malate dehydrogenase: Snov_3299.
* Methanol => Formaldehyde. Methanol + 2 Ferricytochrome cL <=> Formaldehyde + 2 Ferrocytochrome cL + 2 H+ (R01146, EC 1.1.2.10, 1.1.2.7). Catalysed by methanol dehydrogenase (cytochrome c) subunit 1: Snov_4188; methanol dehydrogenase (cytochrome c) subunit 2: Snov_4191; lanthanide-dependent methanol dehydrogenase: Snov_1035.
* L-Serine => 5,10-Methylenetetrahydromethanopterin. L-Serine + 5,6,7,8-Tetrahydromethanopterin <=> 5,10-Methylenetetrahydromethanopterin + Glycine + H2O (R09099, EC 2.1.2.1). Catalysed by glycine hydroxymethyltransferase: Snov_1652, Snov_0422.
* 5,10-Methylenetetrahydromethanopterin => 5,10-Methenyltetrahydromethanopterin. 5,10-Methylenetetrahydromethanopterin + NADP+ <=> 5,10-Methenyltetrahydromethanopterin + NADPH (R08059, EC 1.5.1.-). Catalysed by methylene-tetrahydromethanopterin dehydrogenase: Snov_0752.
* 2-Phospho-D-glycerate <=> 3-Phospho-D-glycerate (R01518, EC 5.4.2.11). Catalysed by 2,3-bisphosphoglycerate-dependent phosphoglycerate mutase: Snov_0324.
* Phosphoenolpyruvate => Enolpyruvoyl-2-diphospho-5'-guanosine. Phosphoenolpyruvate + GTP <=> Enolpyruvoyl-2-diphospho-5'-guanosine + Diphosphate (R12646, EC 2.7.7.105). Catalysed by 2-phospho-L-lactate/phosphoenolpyruvate guanylyltransferase: Snov_4231.
* Enolpyruvoyl-2-diphospho-5'-guanosine + 7,8-Didemethyl-8-hydroxy-5-deazariboflavin => Dehydro coenzyme F420-0. Enolpyruvoyl-2-diphospho-5'-guanosine + 7,8-Didemethyl-8-hydroxy-5-deazariboflavin <=> GMP + Dehydro coenzyme F420-0 (R12648, EC 2.7.8.28). Catalysed by LPPG:FO 2-phospho-L-lactate transferase: Snov_4232.
* Formate => CO2. Formate + NAD+ <=> H+ + CO2 + NADH (R00519, EC 1.17.1.9). Catalysed by formate dehydrogenase: Snov_3272; formate dehydrogenase major subunit: Snov_3851, Snov_3504; formate dehydrogenase iron-sulfur subunit: Snov_3505, Snov_3850; formate dehydrogenase subunit delta: Snov_3853; formate dehydrogenase subunit gamma: Snov_3506, Snov_3849.
* Formylmethanofuran => Formate. Formylmethanofuran + H2O <=> Formate + Methanofuran (R08060, EC 1.2.7.12). Catalysed by formylmethanofuran dehydrogenase subunit A: Snov_0756; formylmethanofuran dehydrogenase subunit B: Snov_0755; formylmethanofuran dehydrogenase subunit C: Snov_0758.
* S-(Hydroxymethyl)glutathione => S-Formylglutathione. S-(Hydroxymethyl)glutathione + NAD+ <=> S-Formylglutathione + NADH + H+ (R06983, EC 1.1.1.284). Catalysed by S-(hydroxymethyl)glutathione dehydrogenase / alcohol dehydrogenase: Snov_2400.
* 5,6,7,8-Tetrahydromethanopterin + Formaldehyde => 5,10-Methylenetetrahydromethanopterin. 5,6,7,8-Tetrahydromethanopterin + Formaldehyde <=> 5,10-Methylenetetrahydromethanopterin + H2O (R08058, EC 4.2.1.147). Catalysed by 5,6,7,8-tetrahydromethanopterin hydro-lyase: Snov_1050, Snov_0740.
* Methylamine => N-Methyl-L-glutamate. Methylamine + L-Glutamate <=> Ammonia + N-Methyl-L-glutamate (R01586, EC 2.1.1.21). Catalysed by methylamine---glutamate N-methyltransferase subunit A: Snov_0458; methylamine---glutamate N-methyltransferase subunit B: Snov_0457; methylamine---glutamate N-methyltransferase subunit C: Snov_0456.
* N-Methyl-L-glutamate => Formaldehyde. N-Methyl-L-glutamate + Acceptor + H2O <=> L-Glutamate + Formaldehyde + Reduced acceptor (R00609, EC 1.5.99.5). Catalysed by methylglutamate dehydrogenase subunit A: Snov_0466; methylglutamate dehydrogenase subunit B: Snov_0465; methylglutamate dehydrogenase subunit C: Snov_0464; methylglutamate dehydrogenase subunit D: Snov_0463.

Other genes on the map
* Snov_4189: extracellular solute-binding protein family 3 [K16254]
* Snov_4190: cytochrome c class I [K16255]
* Snov_4194: MxaA protein, putative [K16256]
* Snov_4195: von Willebrand factor type A [K16257]
* Snov_4196: conserved hypothetical protein [K16258]
* Snov_4197: von Willebrand factor type A [K16259]
* Snov_4198: Polyketide cyclase/dehydrase [K16260]

Compounds on the reference map, across all species
CO2; Pyruvate; Acetyl-CoA; Acetate; Oxaloacetate; Glycine; Glyoxylate; Formate; L-Serine; Formaldehyde; Phosphoenolpyruvate; L-Tyrosine; D-Fructose 6-phosphate; Tetrahydrofolate; Glycerone phosphate; D-Glyceraldehyde 3-phosphate; Methanol; 5,10-Methylenetetrahydrofolate; (S)-Malate; Hydroxypyruvate; Glycerone; 3-Phospho-D-glycerate; D-Ribulose 5-phosphate; Methylamine; Acetyl phosphate; D-Xylulose 5-phosphate; CO; D-Glycerate; 2-Oxoadipate; D-Fructose 1,6-bisphosphate; Tyramine; Dimethylamine; Trimethylamine; Sulfoacetaldehyde; 2-Phospho-D-glycerate; Methanofuran; Coenzyme F420; Formylmethanofuran; O-Phospho-L-serine; S-Formylglutathione; N-Methyl-L-glutamate; Reduced coenzyme F420; Trimethylamine N-oxide; 5,6,7,8-Tetrahydromethanopterin; 5-Formyl-5,6,7,8-tetrahydromethanopterin; Methane; 3-Phosphonooxypyruvate; Coenzyme M; 2-(Methylthio)ethanesulfonate; 5,10-Methenyltetrahydromethanopterin; L-Malyl-CoA; 5,10-Methylenetetrahydromethanopterin; 5-Methyl-5,6,7,8-tetrahydromethanopterin; Coenzyme B; 5-Amino-6-(1-D-ribitylamino)uracil; Coenzyme M 7-mercaptoheptanoylthreonine-phosphate heterodisulfide; 3-Sulfopyruvate; D-arabino-Hex-3-ulose 6-phosphate; (2R)-O-Phospho-3-sulfolactate; (2R)-3-Sulfolactate; S-(Hydroxymethyl)glutathione; (R)-(Homo)2-citrate; 2-Oxopimelate; 2-Oxosuberate; 7-Oxoheptanoic acid; 7-Mercaptoheptanoic acid; 7-Mercaptoheptanoylthreonine; (-)-threo-Iso(homo)2-citrate; (R)-(Homo)3-citrate; (-)-threo-Iso(homo)3-citrate; 5-Methyl-H4SPT; Tetrahydrosarcinapterin; Coenzyme F420-3; Coenzyme F420-1; Coenzyme F420-0; 7,8-Didemethyl-8-hydroxy-5-deazariboflavin; (2S)-Lactyl-2-diphospho-5'-guanosine; (2S)-2-Phospholactate; cis-(Homo)2-aconitate; cis-(Homo)3-aconitate; gamma-Glutamyltyramine; (5-Formylfuran-3-yl)methyl phosphate; [5-(Aminomethyl)furan-3-yl]methyl phosphate; [5-(Aminomethyl)furan-3-yl]methyl diphosphate; (4-{4-[2-(gamma-L-Glutamylamino)ethyl]phenoxymethyl}furan-2-yl)methanamine; 5-Amino-5-(4-hydroxybenzyl)-6-(D-ribitylimino)-5,6-dihydrouracil; Dehydro coenzyme F420-0; Enolpyruvoyl-2-diphospho-5'-guanosine

Name of this pathway: Methane metabolism - Ancylobacter novellus
KEGG pathway sno00680
Class: Metabolism > Energy metabolism

Methane is metabolized principally by methanotrophs and methanogens in the global carbon cycle. Methanotrophs consume methane as the only source of carbon, while methanogens produce methane as a metabolic byproduct. Methylotrophs, which are microorganisms that can obtain energy for growth by oxidizing one-carbon compounds, such as methanol and methane, are situated between methanotrophs and methanogens. Methanogens can obtain energy for growth by converting a limited number of substrates to methane under anaerobic conditions. Three types of methanogenic pathways are known: CO2 to methane, methanol to methane, and acetate to methane. Methanogens use 2-mercaptoethanesulfonate (CoM; coenzyme M) as the terminal methyl carrier in methanogenesis and have four enzymes for CoM biosynthesis. Coenzyme B-Coenzyme M heterodisulfide reductase (Hdr), requiring for the final reaction steps of methanogenic pathway, is divided into two types: cytoplasmic HdrABC in most methanogens and membrane-bound HdrED in Methanosarcina species. In methanotrophs and methyltrophs methane is oxidized to form formaldehyde, which is at the diverging point for further oxidation to CO2 for energy source and assimilation for biosynthesis. There are three pathways that convert formaldehyde to C2 or C3 compounds: serine pathway, ribulose monophosphate pathway, and xylulose monophosphate pathway. The first two pathways are found in prokaryotes and the third is found in yeast. As a special case of methylotrophs, various amines can be used as carbon sources in trimethylamine metabolism.

Modules complete in this genome
* Serine biosynthesis, glycerate-3P => serine (M00020)

Related pathways
* Glycolysis / Gluconeogenesis; Pentose phosphate pathway; Glycine, serine and threonine metabolism; Lysine biosynthesis; Glyoxylate and dicarboxylate metabolism; Other carbon fixation pathways; Riboflavin metabolism; Folate biosynthesis; Nitrogen metabolism; Sulfur metabolism
